A KEGG organism pathway
Organism: Polyergus mexicanus (Eukaryotes > Animals > Insects > Hymenoptera)
The steps and any description are KEGG's general ones. This genome's genes are matched to them by orthology.

Genes:
Roc1a (138942637): (RefSeq) RING-box protein 1A [K03868; EC 2.3.2.32]
Cul4 (138944096): (RefSeq) LOW QUALITY PROTEIN: cullin-4A [K10609]
Pic (138937823): (RefSeq) DNA damage-binding protein 1 [K10610]
Xpc (138935390): (RefSeq) DNA repair protein complementing XP-C cells homolog [K10838]
Rad23 (138932014): (RefSeq) UV excision repair protein RAD23 homolog B isoform X1 [K10839]
138937228: DNA excision repair protein ERCC-6 isoform X1 [K10841]
Rpii215 (138937492): (RefSeq) DNA-directed RNA polymerase II subunit RPB1 [K03006; EC 2.7.7.6]
Rpii140 (138933947): (RefSeq) DNA-directed RNA polymerase II subunit RPB2 [K03010; EC 2.7.7.6]
Rpii33 (138941306): (RefSeq) DNA-directed RNA polymerase II subunit RPB3 [K03011]
Rpb5 (138940858): (RefSeq) DNA-directed RNA polymerases I, II, and III subunit RPABC1 [K03013]
Rpii18 (138940644): (RefSeq) DNA-directed RNA polymerases I, II, and III subunit RPABC2 [K03014]
Rpb7 (138933474): (RefSeq) DNA-directed RNA polymerase II subunit RPB7 [K03015]
Rpb8 (138945033): (RefSeq) DNA-directed RNA polymerases I, II, and III subunit RPABC3 [K03016]
Rpii15 (138933811): (RefSeq) DNA-directed RNA polymerase II subunit RPB9 [K03017]
Rpb10 (138936960): (RefSeq) DNA-directed RNA polymerases I, II, and III subunit RPABC5 [K03007]
Rpb12 (138943015): (RefSeq) DNA-directed RNA polymerases I, II, and III subunit RPABC4 [K03009]
Rpb11 (138935974): (RefSeq) DNA-directed RNA polymerase II subunit RPB11 [K03008]
Polr2m (138939865): (RefSeq) DNA-directed RNA polymerase II subunit GRINL1A isoform X1 [K21987]
Cdk7 (138938415): (RefSeq) cyclin-dependent kinase 7 isoform X1 [K02202; EC 2.7.11.22, 2.7.11.23]
Mat1 (138945086): (RefSeq) CDK-activating kinase assembly factor MAT1 [K10842]
Cych (138932262): (RefSeq) cyclin-H [K06634]
Hay (138938483): (RefSeq) general transcription and DNA repair factor IIH helicase/translocase subunit XPB isoform X1 [K10843; EC 5.6.2.4]
Xpd (138943983): (RefSeq) general transcription and DNA repair factor IIH helicase subunit XPD [K10844; EC 5.6.2.3]
Tfb5 (138945142): (RefSeq) general transcription factor IIH subunit 5 [K10845]
Tfb1 (138944260): (RefSeq) general transcription factor IIH subunit 1 [K03141]
Ssl1 (138941689): (RefSeq) general transcription factor IIH subunit 2 [K03142]
Tfb4 (138937638): (RefSeq) general transcription factor IIH subunit 3 isoform X1 [K03143]
Mrn (138936233): (RefSeq) general transcription factor IIH subunit 4 [K03144]
Mus201 (138944083): (RefSeq) DNA excision repair protein ERCC-5 [K10846]
Xpac (138939074): (RefSeq) DNA repair protein complementing XP-A cells homolog isoform X1 [K10847]
138932420: replication protein A 70 kDa DNA-binding subunit-like isoform X1 [K07466]
138933025: replication protein A 70 kDa DNA-binding subunit-like [K07466]
138938535: replication protein A 32 kDa subunit [K10739]
138938905: replication protein A 14 kDa subunit [K10740]
Mei-9 (138938395): (RefSeq) LOW QUALITY PROTEIN: DNA repair endonuclease XPF [K10848; EC 3.1.-.-]
Ercc1 (138943560): (RefSeq) DNA excision repair protein ERCC-1 [K10849]
138932820: DNA polymerase delta subunit 2 isoform X1 [K02328]
138933301: DNA polymerase delta subunit 2 isoform X1 [K02328]
138942268: DNA polymerase delta subunit 3 [K03504]
Dnapol-epsilon255 (138933107): (RefSeq) DNA polymerase epsilon catalytic subunit 1 isoform X1 [K02324; EC 2.7.7.7]
Dnapol-epsilon58 (138933528): (RefSeq) DNA polymerase epsilon subunit 2 [K02325; EC 2.7.7.7]
Chrac-14 (138939238): (RefSeq) DNA polymerase epsilon subunit 3 [K02326; EC 2.7.7.7]
Pole4 (138934005): (RefSeq) DNA polymerase epsilon subunit 4 [K03506; EC 2.7.7.7]
Pcna (138933641): (RefSeq) proliferating cell nuclear antigen [K04802]
Gnf1 (138940887): (RefSeq) replication factor C subunit 1 isoform X1 [K10754]
138931818: replication factor C subunit 4 [K10755]
Rfc4 (138935232): (RefSeq) replication factor C subunit 2 [K10755]
Rfc38 (138935916): (RefSeq) replication factor C subunit 3 isoform X1 [K10756]
Rfc3 (138943287): (RefSeq) replication factor C subunit 5 [K10756]
Dnalig1 (138942587): (RefSeq) DNA ligase 1 isoform X1 [K10747; EC 6.5.1.1, 6.5.1.6, 6.5.1.7]

The pathway described above: Nucleotide excision repair - Polyergus mexicanus
KEGG pathway pmec03420
Class: Genetic Information Processing > Replication and repair
